Organism: Rattus norvegicus (translated from human by orthology)

Regulation collected from pathway and interaction resources:
- Signalling regulators without a cited paper, each inhibits [this gene product]: Tnf [Wang]
- A0A0G2JSI8 regulates transcription of [this gene product] [HTRIdb; PMID 20610535]
- Nfix induces transcription of [this gene product] [ExTRI, TRRUST, DoRothEA confidence D; PMID 21953450]
- Sp1 (Transcription factor Sp1) induces transcription of [this gene product] [ExTRI, TRRUST, DoRothEA confidence D; PMID 12933821]
- Trim28 (Transcription intermediary factor 1-beta) regulates transcription of [this gene product] [PAZAR; PMID 17542650]
- Binding partners, no direction known: A6KGB0 [HINT, IntAct; PMID 23972995, 28143526]; [this gene product] [HINT, HPRD; PMID 12775711, 12851408, 38427954]

Target: Chi3l1
Identifier: A0A8I5ZNV1